MapMan bin: Redox homeostasis > enzymatic reactive oxygen scavenging > glutathione peroxidase
Species: Ceratophyllum demersum
Database: MapMan bin assignment (PLAZA 5.0)
Identifier: 10.2.3
Parent bin: Redox homeostasis > enzymatic reactive oxygen scavenging

Genes assigned to this bin (5):
CDE06G0247, CDE09G0308, CDE09G0737, CDE11G0091, CDE12G0515
